LPS lipid A biosynthesis in Streptomyces pacificus

Class: Bacterial outer membrane biogenesis. Proteins placed by automatic annotation (unreviewed entries).

Member: glucosamine-1-phosphate N-acetyltransferase (EC 2.3.1.157); UDP-N-acetylglucosamine diphosphorylase (EC 2.7.7.23). Genes: glmU (SCWH03_34980, A0A6A0AWM1)
  alpha-D-glucosamine 1-phosphate + acetyl-CoA = N-acetyl-alpha-D-glucosamine 1-phosphate + CoA + H(+) [RHEA:13725]
  N-acetyl-alpha-D-glucosamine 1-phosphate + UTP + H(+) = UDP-N-acetyl-alpha-D-glucosamine + diphosphate [RHEA:13509]
